# Cytoskeleton organisation > microtubular network > microtubule dynamics > microtubule (MT) plus-end-tracking > MT plus-end-tracking protein (SPR1)

Organism: Brachypodium distachyon
Source: MapMan bin assignment (PLAZA 5.0)

Genes assigned to this bin (2):
- LOC100836722 (protein SPIRAL1-like 4)
- LOC100846685 (protein SPIRAL1-like 1)

Identifier: 20.1.5.1.3
Parent bin: Cytoskeleton organisation > microtubular network > microtubule dynamics > microtubule (MT) plus-end-tracking
